One subsystem of EMBL GEMs Mesorhizobium ciceri biovar biserrulae WSM1271, a genome-scale metabolic model of Mesorhizobium ciceri biovar biserrulae WSM1271: 3 reactions and 3 genes.
The model file names no subsystems; reactions are grouped by the subsystem or pathway that their identifiers have in BiGG, VMH, KEGG or MetaCyc, so a group may be only a fragment of its pathway.

1. Dihydropyrimidinase (5,6-dihydrouracil), EC 3.5.2.2
   5,6-dihydrouracil + H2O -> H+ + N-Carbamoyl-beta-alanine  (cytosol)
   Genes: YP_004139960.1

2. B-ureidopropionase, EC 3.5.1.6
   2 H+ + H2O + N-Carbamoyl-beta-alanine -> Beta-Alanine + CO2 + Ammonium  (cytosol)
   Genes: YP_004142276.1

3. Dihydrouracil dehydrogenase (NADP), EC 1.3.1.2
   5,6-dihydrouracil + NADP+ <-> H+ + NADPH + Uracil  (cytosol)
   Genes: YP_004142261.1

Genes: YP_004139960.1, YP_004142261.1, YP_004142276.1

Subsystem: Pyrimidine catabolism